L-valine biosynthesis in Corynebacterium lactis RW2-5

Class: Amino-acid biosynthesis. Proteins placed by automatic annotation (unreviewed entries).

Sub-pathway: L-valine from pyruvate
Step 1 of 4: acetolactate synthase (EC 2.2.1.6). Genes: CLAC_04795 (A0A0K2GZC4), CLAC_04800 (A0A0K2GZC6), CLAC_08215 (A0A0K2H1W9)
  2 pyruvate + H(+) = (2S)-2-acetolactate + CO2 [RHEA:25249]
Step 2 of 4: ketol-acid reductoisomerase (NADP(+)) (EC 1.1.1.86); ketol-acid reductoisomerase [NAD(P)(+)] (EC 1.1.1.383). Genes: ilvC (CLAC_04805, A0A0K2H093)
  (2R)-2,3-dihydroxy-3-methylbutanoate + NADP(+) = (2S)-2-acetolactate + NADPH + H(+) [RHEA:22068]
  (2R,3R)-2,3-dihydroxy-3-methylpentanoate + NADP(+) = (S)-2-ethyl-2-hydroxy-3-oxobutanoate + NADPH + H(+) [RHEA:13493]
Step 3 of 4: dihydroxy-acid dehydratase (EC 4.2.1.9). Genes: ilvD (CLAC_04780, A0A0K2H087)
  (2R,3R)-2,3-dihydroxy-3-methylpentanoate = (S)-3-methyl-2-oxopentanoate + H2O [RHEA:27694]
  (2R)-2,3-dihydroxy-3-methylbutanoate = 3-methyl-2-oxobutanoate + H2O [RHEA:24809]
Step 4 of 4: branched-chain-amino-acid transaminase (EC 2.6.1.42). Genes: CLAC_08080 (A0A0K2H0V9)
  L-isoleucine + 2-oxoglutarate = (S)-3-methyl-2-oxopentanoate + L-glutamate [RHEA:24801]
  L-valine + 2-oxoglutarate = 3-methyl-2-oxobutanoate + L-glutamate [RHEA:24813]
  L-leucine + 2-oxoglutarate = 4-methyl-2-oxopentanoate + L-glutamate [RHEA:18321]
